A KEGG organism pathway
Organism: Mycoplasma sp. (ex Biomphalaria glabrata) (Prokaryotes > Bacteria > Mycoplasmatota > Mycoplasma)
The steps and any description are KEGG's general ones. This genome's genes are matched to them by orthology.

Genes:
ASO20_01270: hypothetical protein [K03075]
ASO20_01930: hypothetical protein [K03076]
ASO20_01585: hypothetical protein [K03217]
ASO20_00665: hypothetical protein [K03110]
ASO20_00655: hypothetical protein [K03106; EC 3.6.5.4]

This pathway is Bacterial secretion system - Mycoplasma sp. (ex Biomphalaria glabrata).
KEGG pathway myg03070
Class: Environmental Information Processing > Membrane transport

Gram-negative bacteria secrete a wide range of proteins whose functions include biogenesis of organelles, such as pilli and flagella, nutrient acquisition, virulence, and efflux of drugs and other toxins. Six distinct secretion systems have been shown to mediate protein export through the inner and outer membranes of Gram-negative bacteria. These pathways are highly conserved throughout the Gram-negative bacterial species. In Gram-positive bacteria, secreted proteins are commonly translocated across the single membrane by the Sec pathway or the two-arginine (Tat) pathway.
